L-phenylalanine biosynthesis in Micromonospora viridifaciens

Class: Amino-acid biosynthesis. Proteins placed by automatic annotation (unreviewed entries).

Sub-pathway: phenylpyruvate from prephenate
Step 1 of 1: prephenate dehydratase (EC 4.2.1.51). Genes: pheA (GA0074695_0492, A0A1C4UHF3)
  prephenate + H(+) = 3-phenylpyruvate + CO2 + H2O [RHEA:21648]
